(R)-pantothenate biosynthesis in Photobacterium marinum

Class: Cofactor biosynthesis. Proteins placed by automatic annotation (unreviewed entries).

Sub-pathway: (R)-pantoate from 3-methyl-2-oxobutanoate
Step 1 of 2: 3-methyl-2-oxobutanoate hydroxymethyltransferase (EC 2.1.2.11). Genes: panB (C942_04857, L8JG63)
  (6R)-5,10-methylene-5,6,7,8-tetrahydrofolate + 3-methyl-2-oxobutanoate + H2O = 2-dehydropantoate + (6S)-5,6,7,8-tetrahydrofolate [RHEA:11824]
Step 2 of 2: 2-dehydropantoate 2-reductase (EC 1.1.1.169). Genes: C942_01777 (L8J8K8)
  (R)-pantoate + NADP(+) = 2-dehydropantoate + NADPH + H(+) [RHEA:16233]

Sub-pathway: (R)-pantothenate from (R)-pantoate and beta-alanine
Step 1 of 1: pantoate--beta-alanine ligase (AMP-forming) (EC 6.3.2.1). Genes: panC (C942_04856, L8JC68)
  (R)-pantoate + beta-alanine + ATP = (R)-pantothenate + AMP + diphosphate + H(+) [RHEA:10912]
